A KEGG organism pathway
Organism: Enterobacter sp. FY-07 (Prokaryotes > Bacteria > Enterobacteria > Enterobacter)
The steps and any description are KEGG's general ones. This genome's genes are matched to them by orthology.

Genes
  mutS (AKI40_0977): Msh-like protein [K03555]
  AKI40_4532: DNA mismatch repair protein mutL [K03572]
  mutH (AKI40_0931): DNA mismatch repair endonuclease MutH [K03573]
  AKI40_4782: DNA helicase II [K03657; EC 5.6.2.4]
  sbcB (AKI40_1780): Exonuclease I [K01141; EC 3.1.11.1]
  AKI40_1355: Exodeoxyribonuclease 7 large subunit [K03601; EC 3.1.11.6]
  AKI40_3916: Exodeoxyribonuclease 7 small subunit [K03602; EC 3.1.11.6]
  AKI40_3561: Exodeoxyribonuclease X [K10857; EC 3.1.11.-]
  recJ (AKI40_0855): Single-stranded-DNA-specific exonuclease RecJ [K07462; EC 3.1.-.-]
  ssb (AKI40_4646): Single-stranded DNA-binding protein [K03111]
  AKI40_4105: DNA polymerase III subunit alpha [K02337; EC 2.7.7.7]
  AKI40_0002: DNA polymerase III subunit beta [K02338; EC 2.7.7.7]
  dnaX (AKI40_3838): DNA polymerase III, tau and gamma subunits [K02343; EC 2.7.7.7]
  holA (AKI40_2127): DNA polymerase III subunit delta [K02340; EC 2.7.7.7]
  AKI40_2620: DNA polymerase III, delta' subunit [K02341; EC 2.7.7.7]
  AKI40_4073: DNA polymerase III, epsilon subunit [K02342; EC 2.7.7.7]
  holE (AKI40_3560): DNA polymerase III, theta subunit [K02345; EC 2.7.7.7]
  holC (AKI40_4433): DNA polymerase III, chi subunit [K02339; EC 2.7.7.7]
  holD (AKI40_4299): DNA polymerase III subunit psi [K02344; EC 2.7.7.7]
  ligB (AKI40_0102): DNA ligase B [K01972; EC 6.5.1.2]
  ligA (AKI40_1433): NAD-dependent DNA ligase LigA [K01972; EC 6.5.1.2]
  AKI40_1179: Cytosine-specific methyltransferase [K06223; EC 2.1.1.72]
  AKI40_0414: DNA adenine methylase [K06223; EC 2.1.1.72]
  dam (AKI40_3614): DNA adenine methyltransferase from phage origin [K06223; EC 2.1.1.72]
  AKI40_2056: putative DNA adenine methylase of a bacteriophage [K06223; EC 2.1.1.72]

The pathway described above: Mismatch repair - Enterobacter sp. FY-07
KEGG pathway enf03430
Class: Genetic Information Processing > Replication and repair
